Glyoxylate cycle in Steroidobacter agaridevorans

Class: Carbohydrate metabolism. Proteins placed by automatic annotation (unreviewed entries).

Sub-pathway: (S)-malate from isocitrate
Step 2 of 2: malate synthase (EC 2.3.3.9). Genes: glcB (GCM10011487_50060, A0A829YKI0)
  glyoxylate + acetyl-CoA + H2O = (S)-malate + CoA + H(+) [RHEA:18181]
